# Protein homeostasis > autophagy > initiation complex > kinase component ATG1

Organism: Zostera marina
Source: MapMan bin assignment (PLAZA 5.0)

Genes assigned to this bin (1):
- Zosma01g41160

Identifier: 19.3.1.1
Parent bin: Protein homeostasis > autophagy > initiation complex
